Organism: Fragaria vesca
Source: MapMan bin assignment (PLAZA 5.0)

Genes assigned to this bin (7):
FvH4_1g17500, FvH4_6g43690, FvH4_3g21670, FvH4_1g00460, FvH4_4g35240, FvH4_5g16231, FvH4_6g06480

MapMan bin: Cytoskeleton organisation > microfilament network > actin polymerisation > formin actin filament elongation factor activities > group-I formin
Identifier: 20.2.2.6.1
Parent bin: Cytoskeleton organisation > microfilament network > actin polymerisation > formin actin filament elongation factor activities
